Organism: Brassica rapa
Source: MapMan bin assignment (PLAZA 5.0)

Genes assigned to this bin (4):
BraA05t21698Z, BraA09t39990Z, BraA01t03518Z, BraA07t29088Z

MapMan bin: RNA processing > RNA 5'-end capping > mRNA cap methyltransferase
Identifier: 16.1.2
Parent bin: RNA processing > RNA 5'-end capping
